Heme O biosynthesis in Fodinibius halophilus

Class: Porphyrin-containing compound metabolism. Proteins placed by automatic annotation (unreviewed entries).

Sub-pathway: heme O from protoheme
Step 1 of 1: heme o synthase (EC 2.5.1.141). Genes: cyoE (G3569_07855, A0A6M1SXY6)
  heme b + (2E,6E)-farnesyl diphosphate + H2O = Fe(II)-heme o + diphosphate [RHEA:28070]
